# RNA processing > RNA export > receptor-mediated nuclear transport > RNA Cap-Binding Complex (CBC)

Organism: Manihot esculenta
Source: MapMan bin assignment (MapMan store resource 540)

RNA processing > RNA export > receptor-mediated nuclear transport > RNA Cap-Binding Complex (CBC) > component CBP80 (1):
- LOC110617234 (nuclear cap-binding protein subunit 1)

RNA processing > RNA export > receptor-mediated nuclear transport > RNA Cap-Binding Complex (CBC) > component CBP20 (1):
LOC110630464

Identifier: 16.3.1.3
Parent bin: RNA processing > RNA export > receptor-mediated nuclear transport
Child terms with annotated genes: RNA processing > RNA export > receptor-mediated nuclear transport > RNA Cap-Binding Complex (CBC) > component CBP80 (1); RNA processing > RNA export > receptor-mediated nuclear transport > RNA Cap-Binding Complex (CBC) > component CBP20 (1)
